Malonyl-CoA biosynthesis in Pararobbsia alpina

Class: Lipid metabolism. Proteins placed by automatic annotation (unreviewed entries).

Sub-pathway: malonyl-CoA from acetyl-CoA
Step 1 of 1: biotin carboxylase (EC 6.3.4.14). Genes: accC_1 (LMG28138_00379, A0A6S7ATK2), accC_2 (LMG28138_03828, A0A6S7BCC2)
  N(6)-biotinyl-L-lysyl-[protein] + hydrogencarbonate + ATP = N(6)-carboxybiotinyl-L-lysyl-[protein] + ADP + phosphate + H(+) [RHEA:13501]
Step 1 of 1: acetyl-CoA carboxytransferase (EC 2.1.3.15). Genes: accD (LMG28138_02125, A0A6S7B320), accA (LMG28138_01665, A0A6S7BBP9)
  N(6)-carboxybiotinyl-L-lysyl-[protein] + acetyl-CoA = N(6)-biotinyl-L-lysyl-[protein] + malonyl-CoA [RHEA:54728]
